Pentose phosphate pathway in Thermoflexibacter ruber

Class: Carbohydrate degradation. Proteins placed by automatic annotation (unreviewed entries).

Sub-pathway: D-glyceraldehyde 3-phosphate and beta-D-fructose 6-phosphate from D-ribose 5-phosphate and D-xylulose 5-phosphate (non-oxidative stage)
Step 2 of 3: transaldolase (EC 2.2.1.2). Genes: tal (SAMN04488541_103118, A0A1I2ID38)
  D-sedoheptulose 7-phosphate + D-glyceraldehyde 3-phosphate = D-erythrose 4-phosphate + beta-D-fructose 6-phosphate [RHEA:17053]
